Phenylalanine, tyrosine and tryptophan biosynthesis - Lautropia mirabilis
KEGG pathway lmir00400
Organism: Lautropia mirabilis (Prokaryotes > Bacteria > Betaproteobacteria > Lautropia)
Projected from a reference pathway through KEGG orthologs, so not all of it need apply to this organism.
Only part of this genome's gene assignments is listed here.
Class: Metabolism > Amino acid metabolism

[Shikimate pathway, phosphoenolpyruvate + erythrose-4P => chorismate (module M00022, complete in this genome)]
Step 1: Phosphoenolpyruvate + D-Erythrose 4-phosphate => 2-Dehydro-3-deoxy-D-arabino-heptonate 7-phosphate. Phosphoenolpyruvate + D-Erythrose 4-phosphate + H2O <=> 2-Dehydro-3-deoxy-D-arabino-heptonate 7-phosphate + Orthophosphate (R01826, EC 2.5.1.54). Catalysed by 3-deoxy-7-phosphoheptulonate synthase: aroG_1 (NCTC12852_00962), aroH (NCTC12852_01236), aroG_2 (NCTC12852_01614).
Step 2: 2-Dehydro-3-deoxy-D-arabino-heptonate 7-phosphate => 3-Dehydroquinate. 2-Dehydro-3-deoxy-D-arabino-heptonate 7-phosphate <=> 3-Dehydroquinate + Orthophosphate (R03083, EC 4.2.3.4). Catalysed by 3-dehydroquinate synthase: aroB (NCTC12852_00778).
Step 3: 3-Dehydroquinate <=> 3-Dehydroshikimate. 3-Dehydroquinate <=> 3-Dehydroshikimate + H2O (R03084, EC 4.2.1.10). Catalysed by 3-dehydroquinate dehydratase II: aroQ (NCTC12852_00933).
Step 4: 3-Dehydroshikimate <=> Shikimate. Shikimate + NADP+ <=> 3-Dehydroshikimate + NADPH + H+ (R02413, EC 1.1.1.25). Catalysed by shikimate dehydrogenase: aroE (NCTC12852_00939).
Step 5: Shikimate => Shikimate 3-phosphate. ATP + Shikimate <=> ADP + Shikimate 3-phosphate (R02412, EC 2.7.1.71). Catalysed by shikimate kinase: aroK (NCTC12852_00777).
Step 6: Shikimate 3-phosphate <=> 5-O-(1-Carboxyvinyl)-3-phosphoshikimate. Phosphoenolpyruvate + Shikimate 3-phosphate <=> Orthophosphate + 5-O-(1-Carboxyvinyl)-3-phosphoshikimate (R03460, EC 2.5.1.19). Catalysed by 3-phosphoshikimate 1-carboxyvinyltransferase: aroA (NCTC12852_02312).
Step 7: 5-O-(1-Carboxyvinyl)-3-phosphoshikimate => Chorismate. 5-O-(1-Carboxyvinyl)-3-phosphoshikimate <=> Chorismate + Orthophosphate (R01714, EC 4.2.3.5). Catalysed by chorismate synthase: aroC (NCTC12852_01506).

[Tryptophan biosynthesis, chorismate => tryptophan (module M00023, complete in this genome)]
Step 1: Chorismate => Anthranilate. Chorismate + Ammonia <=> Anthranilate + Pyruvate + H2O (R00985, EC 4.1.3.27). Catalysed by anthranilate synthase component I: trpE (NCTC12852_00023); anthranilate synthase component II: pabA (NCTC12852_00014). Alternatively: Chorismate + L-Glutamine <=> Anthranilate + Pyruvate + L-Glutamate (R00986, EC 4.1.3.27). Catalysed by anthranilate synthase component I: trpE; anthranilate synthase component II: pabA.
Step 2: Anthranilate <=> N-(5-Phospho-D-ribosyl)anthranilate. N-(5-Phospho-D-ribosyl)anthranilate + Diphosphate <=> Anthranilate + 5-Phospho-alpha-D-ribose 1-diphosphate (R01073, EC 2.4.2.18). Catalysed by anthranilate phosphoribosyltransferase: trpD2 (NCTC12852_00013).
Step 3: N-(5-Phospho-D-ribosyl)anthranilate <=> 1-(2-Carboxyphenylamino)-1-deoxy-D-ribulose 5-phosphate (R03509, EC 5.3.1.24). Catalysed by phosphoribosylanthranilate isomerase: trpF (NCTC12852_01514).
Step 4: 1-(2-Carboxyphenylamino)-1-deoxy-D-ribulose 5-phosphate <=> Indoleglycerol phosphate. 1-(2-Carboxyphenylamino)-1-deoxy-D-ribulose 5-phosphate <=> Indoleglycerol phosphate + CO2 + H2O (R03508, EC 4.1.1.48). Catalysed by indole-3-glycerol phosphate synthase: trpC (NCTC12852_00012).
Step 5: Indoleglycerol phosphate <=> L-Tryptophan. L-Serine + Indoleglycerol phosphate <=> L-Tryptophan + D-Glyceraldehyde 3-phosphate + H2O (R02722, EC 4.2.1.20). Catalysed by tryptophan synthase alpha chain: trpA (NCTC12852_01516); tryptophan synthase beta chain: trpB_1 (NCTC12852_00017), trpB_2 (NCTC12852_01515).

[Phenylalanine biosynthesis, chorismate => phenylpyruvate => phenylalanine (module M00024, complete in this genome)]
Step 1: Chorismate <=> Prephenate (R01715, EC 5.4.99.5). Catalysed by chorismate mutase / prephenate dehydratase: pheA (NCTC12852_01219).
Step 2: Prephenate => Phenylpyruvate. Prephenate <=> Phenylpyruvate + H2O + CO2 (R01373, EC 4.2.1.51). Catalysed by chorismate mutase / prephenate dehydratase: pheA.
Step 3: Phenylpyruvate <=> L-Phenylalanine. L-Phenylalanine + 2-Oxoglutarate <=> Phenylpyruvate + L-Glutamate (R00694, EC 2.6.1.57, 2.6.1.9). Catalysed by histidinol-phosphate aminotransferase: hisC2_1 (NCTC12852_01220), hisC2_2 (NCTC12852_01766); aromatic-amino-acid transaminase: tyrB (NCTC12852_01771).

[Tyrosine biosynthesis, chorismate => HPP => tyrosine (module M00025, complete in this genome)]
Step 1: Chorismate <=> Prephenate. Reaction R01715 (pheA), as in step 1 of module M00024.
Step 2: Prephenate <=> 3-(4-Hydroxyphenyl)pyruvate. Prephenate + NAD+ <=> 3-(4-Hydroxyphenyl)pyruvate + CO2 + NADH + H+ (R01728, EC 1.3.1.12). Catalysed by prephenate dehydrogenase: tyrC (NCTC12852_01221).
Step 3: 3-(4-Hydroxyphenyl)pyruvate <=> L-Tyrosine. L-Tyrosine + 2-Oxoglutarate <=> 3-(4-Hydroxyphenyl)pyruvate + L-Glutamate (R00734, EC 2.6.1.57, 2.6.1.9). Catalysed by histidinol-phosphate aminotransferase: hisC2_1, hisC2_2; aromatic-amino-acid transaminase: tyrB.

[Further reactions]
Prephenate => L-Arogenate. Oxaloacetate + L-Arogenate <=> L-Aspartate + Prephenate (R01731, EC 2.6.1.57). Catalysed by aromatic-amino-acid transaminase: tyrB.
L-Arogenate => L-Phenylalanine. L-Arogenate <=> L-Phenylalanine + H2O + CO2 (R00691, EC 4.2.1.51). Catalysed by chorismate mutase / prephenate dehydratase: pheA.
Indoleglycerol phosphate <=> Indole. Indoleglycerol phosphate <=> Indole + D-Glyceraldehyde 3-phosphate (R02340, EC 4.2.1.20). Catalysed by tryptophan synthase alpha chain: trpA; tryptophan synthase beta chain: trpB_1, trpB_2.
Indole => L-Tryptophan. L-Serine + Indole <=> L-Tryptophan + H2O (R00674, EC 4.2.1.20). Catalysed by tryptophan synthase alpha chain: trpA; tryptophan synthase beta chain: trpB_1, trpB_2.

[Modules complete in this genome]
Shikimate pathway, phosphoenolpyruvate + erythrose-4P => chorismate (M00022)
Tryptophan biosynthesis, chorismate => tryptophan (M00023)
Phenylalanine biosynthesis, chorismate => phenylpyruvate => phenylalanine (M00024)
Tyrosine biosynthesis, chorismate => HPP => tyrosine (M00025)
